# Histidine metabolism - Qipengyuania soli
KEGG pathway qso00340
Organism: Qipengyuania soli (Prokaryotes > Bacteria > Alphaproteobacteria > Qipengyuania)
Projected from a reference pathway through KEGG orthologs, so not all of it need apply to this organism.
Class: Metabolism > Amino acid metabolism

[Histidine biosynthesis, PRPP => histidine (module M00026, complete in this genome)]
(1) 5-Phospho-alpha-D-ribose 1-diphosphate <=> 1-(5-Phospho-D-ribosyl)-ATP. 1-(5-Phospho-D-ribosyl)-ATP + Diphosphate <=> ATP + 5-Phospho-alpha-D-ribose 1-diphosphate (R01071, EC 2.4.2.17). Catalysed by ATP phosphoribosyltransferase: IRL76_03050; ATP phosphoribosyltransferase regulatory subunit: IRL76_02370.
(2) 1-(5-Phospho-D-ribosyl)-ATP => Phosphoribosyl-AMP. 1-(5-Phospho-D-ribosyl)-ATP + H2O <=> Phosphoribosyl-AMP + Diphosphate (R04035, EC 3.6.1.31). Catalysed by phosphoribosyl-ATP pyrophosphohydrolase: IRL76_00475.
(3) Phosphoribosyl-AMP => 5-(5-Phospho-D-ribosylaminoformimino)-1-(5-phosphoribosyl)-imidazole-4-carboxamide. Phosphoribosyl-AMP + H2O <=> 5-(5-Phospho-D-ribosylaminoformimino)-1-(5-phosphoribosyl)-imidazole-4-carboxamide (R04037, EC 3.5.4.19). Catalysed by phosphoribosyl-AMP cyclohydrolase: hisI (IRL76_05390).
(4) 5-(5-Phospho-D-ribosylaminoformimino)-1-(5-phosphoribosyl)-imidazole-4-carboxamide <=> N-(5'-Phospho-D-1'-ribulosylformimino)-5-amino-1-(5''-phospho-D-ribosyl)-4-imidazolecarboxamide (R04640, EC 5.3.1.16). Catalysed by phosphoribosylformimino-5-aminoimidazole carboxamide ribotide isomerase: hisA (IRL76_00465).
(5) N-(5'-Phospho-D-1'-ribulosylformimino)-5-amino-1-(5''-phospho-D-ribosyl)-4-imidazolecarboxamide => D-erythro-1-(Imidazol-4-yl)glycerol 3-phosphate. N-(5'-Phospho-D-1'-ribulosylformimino)-5-amino-1-(5''-phospho-D-ribosyl)-4-imidazolecarboxamide + L-Glutamine <=> D-erythro-1-(Imidazol-4-yl)glycerol 3-phosphate + 1-(5'-Phosphoribosyl)-5-amino-4-imidazolecarboxamide + L-Glutamate (R04558, EC 4.3.2.10). Catalysed by imidazole glycerol-phosphate synthase subunit HisF: hisF (IRL76_00470); imidazole glycerol-phosphate synthase subunit HisH: hisH (IRL76_00460).
(6) D-erythro-1-(Imidazol-4-yl)glycerol 3-phosphate => 3-(Imidazol-4-yl)-2-oxopropyl phosphate. D-erythro-1-(Imidazol-4-yl)glycerol 3-phosphate <=> 3-(Imidazol-4-yl)-2-oxopropyl phosphate + H2O (R03457, EC 4.2.1.19). Catalysed by imidazoleglycerol-phosphate dehydratase: hisB (IRL76_00455).
(7) 3-(Imidazol-4-yl)-2-oxopropyl phosphate <=> L-Histidinol phosphate. L-Histidinol phosphate + 2-Oxoglutarate <=> 3-(Imidazol-4-yl)-2-oxopropyl phosphate + L-Glutamate (R03243, EC 2.6.1.9). Catalysed by histidinol-phosphate aminotransferase: IRL76_14330.
(8) L-Histidinol phosphate => L-Histidinol. L-Histidinol phosphate + H2O <=> L-Histidinol + Orthophosphate (R03013, EC 3.1.3.15). Catalysed by histidinol-phosphatase: IRL76_12175.
(9) L-Histidinol => L-Histidinal. L-Histidinol + NAD+ <=> L-Histidinal + NADH + H+ (R03012, EC 1.1.1.23). Catalysed by histidinol dehydrogenase: hisD (IRL76_03045).
(10) L-Histidinal => L-Histidine. L-Histidinal + H2O + NAD+ <=> L-Histidine + NADH + H+ (R01163, EC 1.1.1.23). Catalysed by histidinol dehydrogenase: hisD.

[Further reactions]
- L-Glutamate + L-Cysteine => gamma-L-Glutamyl-L-cysteine. ATP + L-Glutamate + L-Cysteine <=> ADP + Orthophosphate + gamma-L-Glutamyl-L-cysteine (R00894, EC 6.3.2.2). Catalysed by glutamate---cysteine ligase: IRL76_03365.
- L-Histidine => Hercynine. L-Histidine + 3 S-Adenosyl-L-methionine + H+ <=> Hercynine + 3 S-Adenosyl-L-homocysteine (R01169, EC 2.1.1.44). Catalysed by L-histidine Nalpha-methyltransferase: egtD (IRL76_08215).
- Imidazole-4-acetaldehyde => Imidazole-4-acetate. Imidazole-4-acetaldehyde + NAD+ + H2O <=> Imidazole-4-acetate + NADH + H+ (R04065, EC 1.2.1.3). Catalysed by aldehyde dehydrogenase (NAD+): IRL76_10905.

[Modules complete in this genome]
- Histidine biosynthesis, PRPP => histidine (M00026)
